Urea degradation in Meridianimarinicoccus aquatilis

Class: Nitrogen metabolism. Proteins placed by automatic annotation (unreviewed entries).

Sub-pathway: CO(2) and NH(3) from urea (urease route)
Step 1 of 1: urease (EC 3.5.1.5). Genes: ureB (E2L05_01190, A0A4R6B4B1), ureC (E2L05_01205, A0A4R6B5I6), ureA (E2L05_01185, A0A4R6B5P8)
  urea + 2 H2O + H(+) = hydrogencarbonate + 2 NH4(+) [RHEA:20557]
